Pathway: Phototransduction - fly - Bactrocera oleae (olive fruit fly)
KEGG pathway bod04745
Organism: Bactrocera oleae (olive fruit fly) (Eukaryotes > Animals > Insects > Diptera)
Genes are placed on KEGG's reference pathway by orthology. The organism may not use every step.
Class: Organismal Systems > Sensory system

Interactions and regulation (reference wiring, genes placed by orthology):
ninaE activates Gbeta76C group (Gbeta76C, Ggamma30A, 106621302 [GNAQ], 106621305 [GNAQ], 106621306 [GNAQ]).
Gbeta76C group activates norpA/Plc21C.
norpA/Plc21C activates Diacylglycerol and D-myo-Inositol 1,4,5-trisphosphate.
Arachidonate activates Trpgamma.
Calcium cation acts indirectly on Trpgamma.
ninaE binds (3R)-11-cis-3-Hydroxyretinal/(3S)-11-cis-3-Hydroxyretinal.
ninaE binds (3R)-all-trans-3-Hydroxyretinal/(3S)-all-trans-3-Hydroxyretinal.

Genes:
ninaE (106627713): opsin Rh1 [K13802]
106621302: G protein alpha q subunit isoform X1 [K04634]
106621305: guanine nucleotide-binding protein G(q) subunit alpha [K04634]
106621306: G protein alpha q subunit [K04634]
Gbeta76C (106620154): guanine nucleotide-binding protein subunit beta-2 [K07972]
Ggamma30A (106621267): guanine nucleotide-binding protein subunit gamma-e [K04547]
norpA (106619638): 1-phosphatidylinositol 4,5-bisphosphate phosphodiesterase isoform X1 [K05858; EC 3.1.4.11]
Plc21C (106619837): 1-phosphatidylinositol 4,5-bisphosphate phosphodiesterase classes I and II isoform X1 [K05858; EC 3.1.4.11]
Trpgamma (106616737): transient receptor potential-gamma protein [K04967]
